Isopentenyl diphosphate biosynthesis via DXP pathway in Aliiruegeria haliotis

Class: Isoprenoid biosynthesis. Proteins placed by automatic annotation (unreviewed entries).

Sub-pathway: isopentenyl diphosphate from 1-deoxy-D-xylulose 5-phosphate
Step 1 of 6: 1-deoxy-D-xylulose-5-phosphate reductoisomerase (EC 1.1.1.267). Genes: dxr (CLV78_101746, A0A2T0RZQ4)
  2-C-methyl-D-erythritol 4-phosphate + NADP(+) = 1-deoxy-D-xylulose 5-phosphate + NADPH + H(+) [RHEA:13717]
Step 3 of 6: 4-(cytidine 5'-diphospho)-2-C-methyl-D-erythritol kinase (EC 2.7.1.148). Genes: ispE (CLV78_103220, A0A2T0RT45)
  4-CDP-2-C-methyl-D-erythritol + ATP = 4-CDP-2-C-methyl-D-erythritol 2-phosphate + ADP + H(+) [RHEA:18437]
Step 4 of 6: 2-C-methyl-D-erythritol 2,4-cyclodiphosphate synthase (EC 4.6.1.12); 2-C-methyl-D-erythritol 4-phosphate cytidylyltransferase (EC 2.7.7.60). Genes: ispDF (CLV78_101821, A0A2T0RZZ8)
  4-CDP-2-C-methyl-D-erythritol 2-phosphate = 2-C-methyl-D-erythritol 2,4-cyclic diphosphate + CMP [RHEA:23864]
  2-C-methyl-D-erythritol 4-phosphate + CTP + H(+) = 4-CDP-2-C-methyl-D-erythritol + diphosphate [RHEA:13429]
Step 5 of 6: (E)-4-hydroxy-3-methylbut-2-enyl-diphosphate synthase (flavodoxin) (EC 1.17.7.3). Genes: ispG (CLV78_101611, A0A2T0RZN7)
  (2E)-4-hydroxy-3-methylbut-2-enyl diphosphate + oxidized [flavodoxin] + H2O + 2 H(+) = 2-C-methyl-D-erythritol 2,4-cyclic diphosphate + reduced [flavodoxin] [RHEA:43604]
Step 6 of 6: 4-hydroxy-3-methylbut-2-enyl diphosphate reductase (EC 1.17.7.4). Genes: ispH (CLV78_11453, A0A2T0RGH9)
  dimethylallyl diphosphate + 2 oxidized [2Fe-2S]-[ferredoxin] + H2O = (2E)-4-hydroxy-3-methylbut-2-enyl diphosphate + 2 reduced [2Fe-2S]-[ferredoxin] + 2 H(+) [RHEA:24825]
  isopentenyl diphosphate + 2 oxidized [2Fe-2S]-[ferredoxin] + H2O = (2E)-4-hydroxy-3-methylbut-2-enyl diphosphate + 2 reduced [2Fe-2S]-[ferredoxin] + 2 H(+) [RHEA:24488]
